CTP biosynthesis via de novo pathway in Moorena bouillonii PNG

Class: Pyrimidine metabolism. Proteins placed by automatic annotation (unreviewed entries).

Sub-pathway: UDP from UMP (UMPK route)
Step 1 of 1: UMP kinase (EC 2.7.4.22). Genes: pyrH (BJP37_00225, A0A1U7NAN3)
  UMP + ATP = UDP + ADP [RHEA:24400]

Sub-pathway: CTP from UDP
Step 2 of 2: CTP synthase (glutamine hydrolyzing) (EC 6.3.4.2). Genes: pyrG (BJP37_29630, A0A1U7N9F8)
  UTP + L-glutamine + ATP + H2O = CTP + L-glutamate + ADP + phosphate + 2 H(+) [RHEA:26426]
  UTP + NH4(+) + ATP = CTP + ADP + phosphate + 2 H(+) [RHEA:16597]
  L-glutamine + H2O = L-glutamate + NH4(+) [RHEA:15889]
